EMBL GEMs Leptospira interrogans serovar Lai str 56601: Nitrogen metabolism
Organism: Leptospira interrogans serovar Lai str 56601
3 reactions and 2 genes.
The model file names no subsystems; reactions are grouped by the subsystem or pathway that their identifiers have in BiGG, VMH, KEGG or MetaCyc, so a group may be only a fragment of its pathway.

1. L-glutamate ferredoxin oxidoreductase, EC 1.4.7.1
   2-Oxoglutarate + L-Glutamine + 2 H+ + 2 Reduced ferredoxin => 2 L-Glutamate + 2 Oxidized ferredoxin  (cytosol)
   Genes: NP_711137.1

2. Carboxylic acid dissociation
   CO2 + H2O <=> Carbonic acid  (cytosol)
   Genes: NP_710760.2

3. Nitrite Reductase (Ubiquinole-8, periplasm)
   3 Ubiquinol-8 [cytosol] + 2 H+ [periplasm] + Nitrite [periplasm] => 3 Ubiquinone-8 [cytosol] + 2 H2O [periplasm] + Ammonium [periplasm]

Genes: NP_711137.1, NP_710760.2